Organism: Furnarius figulus. Proteins placed by automatic annotation (unreviewed entries).

Sub-pathway: glutaryl-CoA from L-lysine
Step 1 of 6: saccharopine dehydrogenase (NADP(+), L-lysine-forming) (EC 1.5.1.8); saccharopine dehydrogenase (NAD(+), L-glutamate-forming) (EC 1.5.1.9). Genes: Aass (FURFIG_R04268, A0A7K5BG84)
  L-saccharopine + NADP(+) + H2O = L-lysine + 2-oxoglutarate + NADPH + H(+) [RHEA:19373]
  L-saccharopine + NAD(+) + H2O = (S)-2-amino-6-oxohexanoate + L-glutamate + NADH + H(+) [RHEA:24520]

Not placed at a step:
Other members. Genes: Dlst (FURFIG_R10953, A0A7K5ATT1)

Pathway: L-lysine degradation via saccharopine pathway (amino-acid degradation) in Furnarius figulus.
